Organism: Kockovaella imperatae. Proteins placed by automatic annotation (unreviewed entries).

Other members. Genes: BD324DRAFT_654074 (A0A1Y1U8N9)

Pathway: selenocysteinyl-tRNA(Sec) biosynthesis (aminoacyl-trna biosynthesis) in Kockovaella imperatae.
